Alanine and Aspartate Metabolism in Mastigocladopsis repens PCC 10914
Subsystem of EMBL GEMs Mastigocladopsis repens PCC 10914, a genome-scale metabolic model of Mastigocladopsis repens PCC 10914. It holds 6 reactions and 10 genes.
The model file names no subsystems; reactions are grouped by the subsystem or pathway that their identifiers have in BiGG, VMH, KEGG or MetaCyc, so a group may be only a fragment of its pathway.

reaction | equation | compartment | EC | gene rule | PMID
ALAR: Alanine racemase | L-Alanine <=> D-Alanine | cytosol | 5.1.1.1 | WP_017319178.1 | -
ASADi: Aspartate semialdehyde dehydrogenase  irreversible | 4-Phospho-L-aspartate + H+ + NADPH => L-Aspartate 4-semialdehyde + NADP+ + Phosphate | cytosol | 1.2.1.11 | WP_017316429.1 | -
ASNN: L-asparaginase | L-Asparagine + H2O => L-Aspartate + Ammonium | cytosol | 3.5.1.38 | WP_017315907.1 or WP_017318377.1 | -
ASNS1: Asparagine synthase (glutamine-hydrolysing) | L-Aspartate + ATP + L-Glutamine + H2O => AMP + L-Asparagine + L-Glutamate + H+ + Diphosphate | cytosol | 6.3.5.4 | WP_017314708.1 or WP_017317179.1 | -
ASPTA: Aspartate transaminase | 2-Oxoglutarate + L-Aspartate <=> L-Glutamate + Oxaloacetate | cytosol | 2.6.1.1 | WP_017316196.1 or WP_017317125.1 or WP_017318838.1 | -
ASPT: L-aspartase | L-Aspartate => Fumarate + Ammonium | cytosol | 4.3.1.1 | WP_017315463.1 | -